LPS core biosynthesis in Neolewinella xylanilytica

Class: Bacterial outer membrane biogenesis. Proteins placed by automatic annotation (unreviewed entries).

Member: lipid IVA 3-deoxy-D-manno-octulosonic acid transferase (EC 2.4.99.12). Genes: CLV84_1654 (A0A2S6IB02)
  lipid IVA (E. coli) + CMP-3-deoxy-beta-D-manno-octulosonate = alpha-Kdo-(2->6)-lipid IVA (E. coli) + CMP + H(+) [RHEA:28066]
